Arginine and proline metabolism - Micromonospora craniellae
KEGG pathway mcra00330
Organism: Micromonospora craniellae (Prokaryotes > Bacteria > Actinomycetota > Micromonospora)
Derived from the reference map by orthology, which does not show that the pathway is active here.
Class: Metabolism > Amino acid metabolism

## Proline metabolism (module M00972, complete in this genome)
(1) L-Ornithine <=> L-Glutamate 5-semialdehyde. L-Ornithine + 2-Oxoglutarate <=> L-Glutamate 5-semialdehyde + L-Glutamate (R00667, EC 2.6.1.13). Catalysed by ornithine--oxo-acid transaminase: rocD (ID554_20455).
(2) L-Glutamate 5-semialdehyde <=> (S)-1-Pyrroline-5-carboxylate. L-Glutamate 5-semialdehyde <=> (S)-1-Pyrroline-5-carboxylate + H2O (R03314). Non-enzymatic.
(3) (S)-1-Pyrroline-5-carboxylate <=> L-Proline. L-Proline + NAD+ <=> (S)-1-Pyrroline-5-carboxylate + NADH + H+ (R01248, EC 1.5.1.2). Catalysed by pyrroline-5-carboxylate reductase: proC (ID554_23665). Alternatively: L-Proline + NADP+ <=> (S)-1-Pyrroline-5-carboxylate + NADPH + H+ (R01251, EC 1.5.1.2). Catalysed by pyrroline-5-carboxylate reductase: proC.
(4) L-Proline => (S)-1-Pyrroline-5-carboxylate. L-Proline + Quinone <=> (S)-1-Pyrroline-5-carboxylate + Hydroquinone (R01253, EC 1.5.5.2). Catalysed by proline dehydrogenase: ID554_18410.

## Proline biosynthesis, glutamate => proline (module M00015, complete in this genome)
(1) L-Glutamate => L-Glutamyl 5-phosphate. ATP + L-Glutamate <=> ADP + L-Glutamyl 5-phosphate (R00239, EC 2.7.2.11). Catalysed by glutamate 5-kinase: ID554_18700.
(2) L-Glutamyl 5-phosphate => L-Glutamate 5-semialdehyde. L-Glutamate 5-semialdehyde + Orthophosphate + NADP+ <=> L-Glutamyl 5-phosphate + NADPH + H+ (R03313, EC 1.2.1.41). Catalysed by glutamate-5-semialdehyde dehydrogenase: ID554_12170, ID554_18695.
(3) L-Glutamate 5-semialdehyde <=> (S)-1-Pyrroline-5-carboxylate. L-Glutamate 5-semialdehyde <=> (S)-1-Pyrroline-5-carboxylate + H2O (R03314). Non-enzymatic.
(4) (S)-1-Pyrroline-5-carboxylate <=> L-Proline. Reaction R01251 (proC), as in step 3 of module M00972.

## Further reactions
N4-Acetylaminobutanal => 4-Acetamidobutanoate. N4-Acetylaminobutanal + NAD+ + H2O <=> 4-Acetamidobutanoate + NADH + H+ (R05050, EC 1.2.1.3). Catalysed by aldehyde dehydrogenase (NAD+): ID554_08765, ID554_29500, ID554_30555.
L-Glutamate 5-semialdehyde => L-Glutamate. L-Glutamate 5-semialdehyde + NADP+ + H2O <=> L-Glutamate + NADPH + H+ (R13148, EC 1.2.1.88). Catalysed by 1-pyrroline-5-carboxylate dehydrogenase: pruA (ID554_07825).
L-Arginine => L-Ornithine. L-Arginine + 2 H2O <=> L-Ornithine + CO2 + 2 Ammonia (R13308, EC 3.5.3.27). Catalysed by arginine dihydrolase: ID554_20460, ID554_13450.
4-Guanidinobutanamide => 4-Guanidinobutanoate. 4-Guanidinobutanamide + H2O <=> 4-Guanidinobutanoate + Ammonia (R03180, EC 3.5.1.4). Catalysed by amidase: ID554_07005, ID554_08195.
4-Aminobutyraldehyde => 4-Aminobutanoate. 4-Aminobutyraldehyde + NADP+ + H2O <=> 4-Aminobutanoate + NADPH + H+ (R01986, EC 1.2.1.3). Catalysed by aldehyde dehydrogenase (NAD+): ID554_08765, ID554_29500, ID554_30555.
4-Aminobutyraldehyde => 4-Aminobutanoate. 4-Aminobutyraldehyde + NAD+ + H2O <=> 4-Aminobutanoate + NADH + H+ (R02549, EC 1.2.1.3). Catalysed by aldehyde dehydrogenase (NAD+): ID554_08765, ID554_29500, ID554_30555.
Putrescine => N-Acetylputrescine. Acetyl-CoA + Putrescine <=> CoA + N-Acetylputrescine (R01154, EC 2.3.1.57). Catalysed by diamine N-acetyltransferase: ID554_27100.
Spermidine => 4-Aminobutyraldehyde. Spermidine + Oxygen + H2O <=> 1,3-Diaminopropane + 4-Aminobutyraldehyde + Hydrogen peroxide (R01914, EC 1.5.99.6). Catalysed by spermidine dehydrogenase: ID554_28120.
Spermidine => 4-Aminobutyraldehyde. Spermidine + Acceptor + H2O <=> 1,3-Diaminopropane + 4-Aminobutyraldehyde + Reduced acceptor (R01915, EC 1.5.99.6). Catalysed by spermidine dehydrogenase: ID554_28120.
Creatinine <=> Creatine. Creatinine + H2O <=> Creatine (R01884, EC 3.5.2.10). Catalysed by creatinine amidohydrolase: ID554_15445, ID554_25135, ID554_29775.
N-Methylhydantoin <=> N-Carbamoylsarcosine. ATP + N-Methylhydantoin + 2 H2O <=> ADP + Orthophosphate + N-Carbamoylsarcosine (R03187, EC 3.5.2.14). Catalysed by N-methylhydantoinase A: ID554_00545, ID554_30970; N-methylhydantoinase B: ID554_00540, ID554_30210, ID554_30215, ID554_30940.
L-Glutamate 5-semialdehyde => L-Glutamate. L-Glutamate 5-semialdehyde + NAD+ + H2O <=> L-Glutamate + NADH + H+ (R00245, EC 1.2.1.88). Catalysed by 1-pyrroline-5-carboxylate dehydrogenase: pruA.
(S)-1-Pyrroline-5-carboxylate => L-Glutamate. (S)-1-Pyrroline-5-carboxylate + NAD+ + 2 H2O <=> L-Glutamate + NADH + H+ (R00707, EC 1.2.1.88). Catalysed by 1-pyrroline-5-carboxylate dehydrogenase: pruA.
L-1-Pyrroline-3-hydroxy-5-carboxylate => Hydroxyproline. Hydroxyproline + NAD+ <=> L-1-Pyrroline-3-hydroxy-5-carboxylate + NADH + H+ (R03291, EC 1.5.1.2). Catalysed by pyrroline-5-carboxylate reductase: proC.
L-1-Pyrroline-3-hydroxy-5-carboxylate => Hydroxyproline. Hydroxyproline + NADP+ <=> L-1-Pyrroline-3-hydroxy-5-carboxylate + NADPH + H+ (R03293, EC 1.5.1.2). Catalysed by pyrroline-5-carboxylate reductase: proC.
L-4-Hydroxyglutamate semialdehyde => L-erythro-4-Hydroxyglutamate. L-erythro-4-Hydroxyglutamate + NADH + H+ <=> L-4-Hydroxyglutamate semialdehyde + NAD+ + H2O (R05051, EC 1.2.1.88). Catalysed by 1-pyrroline-5-carboxylate dehydrogenase: pruA.
L-1-Pyrroline-3-hydroxy-5-carboxylate => L-erythro-4-Hydroxyglutamate. L-1-Pyrroline-3-hydroxy-5-carboxylate + NAD+ + 2 H2O <=> L-erythro-4-Hydroxyglutamate + NADH + H+ (R04444, EC 1.2.1.88). Catalysed by 1-pyrroline-5-carboxylate dehydrogenase: pruA.
L-1-Pyrroline-3-hydroxy-5-carboxylate => L-erythro-4-Hydroxyglutamate. L-1-Pyrroline-3-hydroxy-5-carboxylate + NADP+ + 2 H2O <=> L-erythro-4-Hydroxyglutamate + NADPH + H+ (R04445, EC 1.2.1.88). Catalysed by 1-pyrroline-5-carboxylate dehydrogenase: pruA.
L-Proline <=> D-Proline (R01255, EC 5.1.1.4). Catalysed by proline racemase: ID554_29815.
D-Proline => 1-Pyrroline-2-carboxylate. D-Proline + Oxygen <=> 1-Pyrroline-2-carboxylate + Hydrogen peroxide (R02894, EC 1.4.3.3). Catalysed by D-amino-acid oxidase: ID554_09900, ID554_09910, ID554_10090, ID554_27215.

## Modules complete in this genome
Proline biosynthesis, glutamate => proline (M00015)
Proline degradation, proline => glutamate (M00970)
Proline metabolism (M00972)
